Organism: Cucumis sativus
Source: PlantRegMap
Method: promoter scan with the factor's binding motif, no further support

Genes with the motif in their promoter (101):
Cucsa.011550, Cucsa.012710, Cucsa.018430, Cucsa.023450, Cucsa.032290, Cucsa.041590, Cucsa.043210, Cucsa.043320, Cucsa.044360, Cucsa.048960, Cucsa.051650, Cucsa.054120, Cucsa.055410, Cucsa.069440, Cucsa.071270, Cucsa.075430, Cucsa.078150, Cucsa.087030, Cucsa.089250, Cucsa.092520, Cucsa.093720, Cucsa.093770, Cucsa.094630, Cucsa.094990, Cucsa.095580,
Cucsa.098120, Cucsa.099630, Cucsa.100100, Cucsa.101370, Cucsa.101730, Cucsa.104330, Cucsa.106520, Cucsa.109670, Cucsa.112780, Cucsa.113670, Cucsa.117820, Cucsa.118260, Cucsa.119560, Cucsa.121070, Cucsa.121750, Cucsa.123470, Cucsa.124610, Cucsa.130240, Cucsa.130430, Cucsa.135200, Cucsa.135500, Cucsa.135930, Cucsa.137090, Cucsa.146550, Cucsa.152920,
Cucsa.160950, Cucsa.161850, Cucsa.163720, Cucsa.172290, Cucsa.180700, Cucsa.185690, Cucsa.212390, Cucsa.215270, Cucsa.230510, Cucsa.237190, Cucsa.239630, Cucsa.242870, Cucsa.251130, Cucsa.251240, Cucsa.251530, Cucsa.251760, Cucsa.255450, Cucsa.256710, Cucsa.266070, Cucsa.272030, Cucsa.272580, Cucsa.272800, Cucsa.273010, Cucsa.274720, Cucsa.282950,
Cucsa.283450, Cucsa.284180, Cucsa.302140, Cucsa.303050, Cucsa.310600, Cucsa.311710, Cucsa.318650, Cucsa.319350, Cucsa.321950, Cucsa.322670, Cucsa.322690, Cucsa.337610, Cucsa.341610, Cucsa.341790, Cucsa.343200, Cucsa.345990, Cucsa.348600, Cucsa.348950, Cucsa.356380, Cucsa.357470, Cucsa.357520, Cucsa.364490, Cucsa.364680, Cucsa.373440.1, Cucsa.385870,
Cucsa.388270

Regulon: Cucsa.364400 targets
